Pathway: RNA degradation - Methanobacterium lacus
KEGG pathway mel03018
Organism: Methanobacterium lacus (Prokaryotes > Archaea > Methanobacteriota > Methanobacterium)
Derived from the reference map by orthology, which does not show that the pathway is active here.
Class: Genetic Information Processing > Folding, sorting and degradation

The correct processing, quality control and turnover of cellular RNA molecules are critical to many aspects in the expression of genetic information. In eukaryotes, two major pathways of mRNA decay exist and both pathways are initiated by poly(A) shortening of the mRNA. In the 5' to 3' pathway, this is followed by decapping which then permits the 5' to 3' exonucleolytic degradation of transcripts. In the 3' to 5' pathway, the exosome, a large multisubunit complex, plays a key role. The exosome exists in archaeal cells, too. In bacteria, endoribonuclease E, a key enzyme involved in RNA decay and processing, organizes a protein complex called degradosome. RNase E or R interacts with the phosphate-dependent exoribonuclease polynucleotide phosphorylase, DEAD-box helicases, and additional factors in the RNA-degrading complex.

## Genes
  Metbo_0199: RNA-binding domain, S1 [K07573]
  Metbo_0229: Chaperone protein dnaK [K04043]
  Metbo_0814: Enolase [K01689; EC 4.2.1.11]
  Metbo_0821: beta-lactamase domain protein [K12574; EC 3.1.-.-]
  Metbo_1585: polyphosphate kinase 1 [K00937; EC 2.7.4.1]
  Metbo_1667: RNA-metabolising metallo-beta-lactamase [K12574; EC 3.1.-.-]
  Metbo_2184: 3' exoribonuclease [K12589]
  Metbo_2185: exosome complex exonuclease 1 [K11600]
  Metbo_2205: DEAD/DEAH box helicase domain protein [K05592; EC 5.6.2.7]

## Related pathways
  mRNA surveillance pathway
